Lipoprotein biosynthesis (diacylglyceryl transfer) in Jeotgalicoccus meleagridis

Class: Protein modification. Proteins placed by automatic annotation (unreviewed entries).

Member: phosphatidylglycerol--prolipoprotein diacylglyceryl transferase (EC 2.5.1.145). Genes: lgt (JEODO184_01885, A0A6V7RR24)
  L-cysteinyl-[prolipoprotein] + a 1,2-diacyl-sn-glycero-3-phospho-(1'-sn-glycerol) = an S-1,2-diacyl-sn-glyceryl-L-cysteinyl-[prolipoprotein] + sn-glycerol 1-phosphate + H(+) [RHEA:56712]
